L-valine biosynthesis in Mesorhizobium denitrificans

Class: Amino-acid biosynthesis. Proteins placed by automatic annotation (unreviewed entries).

Sub-pathway: L-valine from pyruvate
Step 1 of 4: acetolactate synthase (EC 2.2.1.6). Genes: DY251_07875 (A0A371XG67), DY251_07880 (A0A371XGK7)
  2 pyruvate + H(+) = (2S)-2-acetolactate + CO2 [RHEA:25249]
Step 2 of 4: ketol-acid reductoisomerase (NADP(+)) (EC 1.1.1.86); ketol-acid reductoisomerase [NAD(P)(+)] (EC 1.1.1.383). Genes: ilvC (DY251_07825, A0A371XGJ4)
  (2R)-2,3-dihydroxy-3-methylbutanoate + NADP(+) = (2S)-2-acetolactate + NADPH + H(+) [RHEA:22068]
  (2R,3R)-2,3-dihydroxy-3-methylpentanoate + NADP(+) = (S)-2-ethyl-2-hydroxy-3-oxobutanoate + NADPH + H(+) [RHEA:13493]
Step 3 of 4: dihydroxy-acid dehydratase (EC 4.2.1.9). Genes: ilvD (DY251_12705, A0A371XCS8)
  (2R)-2,3-dihydroxy-3-methylbutanoate = 3-methyl-2-oxobutanoate + H2O [RHEA:24809]
  (2R,3R)-2,3-dihydroxy-3-methylpentanoate = (S)-3-methyl-2-oxopentanoate + H2O [RHEA:27694]
Step 4 of 4: branched-chain-amino-acid transaminase (EC 2.6.1.42). Genes: DY251_13120 (A0A371XDJ5)
  L-valine + 2-oxoglutarate = 3-methyl-2-oxobutanoate + L-glutamate [RHEA:24813]
  L-isoleucine + 2-oxoglutarate = (S)-3-methyl-2-oxopentanoate + L-glutamate [RHEA:24801]
  L-leucine + 2-oxoglutarate = 4-methyl-2-oxopentanoate + L-glutamate [RHEA:18321]
